Pyrimidine synthesis in Moraxella canis CCUG 8415A 8415T1
Subsystem of AGORA2 Moraxella canis CCUG 8415A 8415T1, a genome-scale metabolic model of Moraxella canis CCUG 8415A 8415T1, version 2.01. It holds 9 reactions and 17 genes.
Reactions are grouped by the subsystem they have in other AGORA2 strains.

1. Carbamoyl-Phosphate Synthase (Glutamine-Hydrolysing), EC 6.3.5.5
   2 ATP + L-glutamine + Water + Bicarbonate => 2 ADP + Carbamoyl phosphate + L-glutamate + 2 proton + hydrogenphosphate  (cytoplasm)
   Genes: B0180_RS09910 and B0180_RS09915

2. aspartate carbamoyltransferase, EC 2.1.3.2
   L-aspartate + Carbamoyl phosphate => N-Carbamoyl-L-aspartate + proton + hydrogenphosphate  (cytoplasm)
   Genes: B0180_RS01390

3. Dihydroorotase, EC 3.5.2.3
   (S)-dihydroorotate + Water <=> N-Carbamoyl-L-aspartate + proton  (cytoplasm)
   Genes: B0180_RS01380 or B0180_RS02960

4. CTP Synthase (Glutamine), EC 6.3.4.2
   ATP + L-glutamine + Water + UTP => ADP + CTP + L-glutamate + 2 proton + hydrogenphosphate  (cytoplasm)
   Genes: B0180_RS03030

5. dihydoorotic acid dehydrogenase (quinone8), EC 1.3.5.2
   (S)-dihydroorotate + Ubiquinone-8 => Orotate + Ubiquinol-8  (cytoplasm)
   Genes: B0180_RS07125

6. Orotidine-5-phosphate pyrophosphate phosphoribosyltransferase, EC 2.4.2.10
   Orotate + 5-Phospho-alpha-D-ribose 1-diphosphate => Orotidine 5-phosphate + Diphosphate  (cytoplasm)
   Genes: B0180_RS09270

7. Orotidine-5-Phosphate Decarboxylase, EC 4.1.1.23
   proton + Orotidine 5-phosphate => Carbon dioxide + UMP  (cytoplasm)
   Genes: B0180_RS06735

8. dihydroorotic acid (menaquinone-8), EC 1.3.5.2
   (S)-dihydroorotate + Menaquinone 8 => Menaquinol 8 + Orotate  (cytoplasm)
   Genes: B0180_RS07125

9. yUMP synthetase, EC 4.2.1.70
   alpha-D-Ribose 5-phosphate + uracil <=> Water + Pseudouridine 5-phosphate  (cytoplasm)
   Genes: (B0180_RS05720 and B0180_RS03415) or (B0180_RS05815 and B0180_RS07560 and B0180_RS08315 and B0180_RS06615 and B0180_RS04880 and B0180_RS09030)

Genes: B0180_RS01390, B0180_RS09910, B0180_RS09915, B0180_RS03030, B0180_RS07125, B0180_RS01380, B0180_RS02960, B0180_RS06735, B0180_RS09270, B0180_RS05720, B0180_RS03415, B0180_RS05815, B0180_RS07560, B0180_RS08315, B0180_RS06615, B0180_RS04880, B0180_RS09030